Organism: Marchantia polymorpha

Inferred computationally, by protein orthology, from the curated rice pathway; names of forms and residue numbers follow that pathway's proteins.

Steps in order, forming a cycle whose starting point here is arbitrary:

Step 1: oxaloacetate + acetyl-CoA + H2O => citrate + CoA-SH
Reaction: OA + Ac-CoA + H2O → CIT + CoA-SH
Takes place in: mitochondrial matrix
Catalyst: Homologues of citrate synthase (LOC_OS02G10070.1), obsolete citrate (Si)-synthase activity (EC 2.3.3.1)
Where:
  OA = oxaloacetate(2-)
  Ac-CoA = acetyl-CoA(4-)
  CIT = citrate(3-)
  CoA-SH = coenzyme A(4-)
  Homologues of citrate synthase (LOC_OS02G10070.1) = any of Mp8g04310, Mp8g09100, Mp8g04380
Follows, from another pathway: pyruvate + CoA-SH + NAD+ => acetyl-CoA + CO2 + NADH + H+
Followed by: step 2

Step 2: citrate <=> isocitrate
Reaction: CIT → ISCIT
Takes place in: mitochondrial matrix
Catalyst: Mp8g07060, aconitate hydratase activity (EC 4.2.1.3)
Where:
  ISCIT = D-threo-isocitrate(3-)
Followed by: step 3

Step 3: isocitrate + NAD+ => 2-oxoglutarate + CO2 + NADH + H+
Reaction: ISCIT + NAD+ → 2OG + CO2 + NADH + H+
Takes place in: mitochondrial matrix
Catalyst: IDH (NAD) complex, isocitrate dehydrogenase (NAD+) activity (EC 1.1.1.41)
Where:
  2OG = 2-oxoglutarate(2-)
  IDH (NAD) complex = complex of Mp1g01980, Mp1g26630
Followed by: step 4

Step 4: 2-oxoglutarate + coA-SH + NAD+ => succinyl-CoA + CO2 + NADH + H+
Reaction: 2OG + CoA-SH + NAD+ → SUCC-CoA + CO2 + NADH + H+
Takes place in: mitochondrial matrix
Catalyst: OGDH complex, obsolete oxoglutarate dehydrogenase (NAD+) activity (EC 1.2.1.105)
Where:
  SUCC-CoA = succinyl-CoA(5-)
  OGDH complex = complex of Homologues of 2-oxoglutarate dehydrogenase E1 component putative 2, Mp1g10980, LPDE3-1 (LOC_OS01G22520.1) (Mp6g13770)
  Homologues of 2-oxoglutarate dehydrogenase E1 component putative 2 = any of Mp6g11470, Mp2g10720
Followed by: step 5

Step 5: succinyl-CoA + ADP + orthophosphate => succinate + ATP + CoA-SH
Reaction: SUCC-CoA + ADP + Pi → SUCCA + ATP + CoA-SH
Takes place in: mitochondrial matrix
Catalyst: SCS dimer, succinate-CoA ligase (ADP-forming) activity (EC 6.2.1.5)
Where:
  SUCCA = succinate(2-)
  SCS dimer = complex of Mp7g15650, Mp1g04210
Followed by: step 6

Step 6: succinate + ubiquinone => fumarate + ubiquinol
Reaction: SUCCA [mitochondrial matrix] + CoQ [mitochondrial inner membrane] → FUMA [mitochondrial matrix] + QH2 [mitochondrial inner membrane]
Catalyst: SDH complex [mitochondrial inner membrane], succinate dehydrogenase (quinone) activity (EC 1.3.5.1)
Where:
  CoQ = coenzyme Q10
  FUMA = fumarate(2-)
  QH2 = ubiquinol
  SDH complex = complex of Mp1g28110, Mp6g21190, Ghost homologue of SDH3 subunits, Ghost homologue of SDH4 (LOC_Os01g70980)
Followed by: step 7

Step 7: fumarate + H2O <=> malate
Reaction: FUMA + H2O → MAL
Takes place in: mitochondrial matrix
Catalyst: Mp6g19990, fumarate hydratase activity (EC 4.2.1.2)
Where:
  MAL = (S)-malate(2-)
Followed by: step 8, step 9

Step 8: malate + NAD+ <=> oxaloacetate + NADH + H+
Reaction: MAL + NAD+ → OA + NADH + H+
Takes place in: mitochondrial matrix
Catalyst: Mp5g19470, L-malate dehydrogenase (NAD+) activity (EC 1.1.1.37)
Followed by: step 1

Step 9: MAL [mitochondrial matrix]->PYR [mitochondrial matrix]
Reaction: MAL + NAD+ → PYR + NADH + H+ + CO2
Takes place in: mitochondrial matrix
Catalyst: Mp4g02270, malate dehydrogenase (decarboxylating) (NAD+) activity (EC 1.1.1.39)
Where:
  PYR = pyruvate

Members (17): Mp1g01980, Mp1g04210, Mp1g10980, Mp1g26630, Mp1g28110, Mp2g10720, Mp4g02270, Mp5g19470, Mp6g11470, Mp6g13770, Mp6g19990, Mp6g21190, Mp7g15650, Mp8g04310, Mp8g04380, Mp8g07060, Mp8g09100

Name of the pathway: TCA cycle (plant)
Plant Reactome R-MPO-1119533; GO: tricarboxylic acid cycle (GO:0006099)

Parent pathway: Generation of precursor metabolites and energy